Organism: Amborella trichopoda

Inferred computationally, by protein orthology, from the curated rice pathway; names of forms and residue numbers follow that pathway's proteins.

Steps:

Reaction 1: (-)-(4S)-limonene synthase (plastid)
Reaction: GPP → (-)-limonene + PPi
Compartment: plastid stroma
Catalysed by: LOC18428187, (4S)-limonene synthase activity (EC 4.2.3.16)
Where:
  GPP = geranyl diphosphate
  (-)-limonene = (4S)-limonene

Participating genes (1): LOC18428187

Name of the pathway: Monoterpene biosynthesis
Plant Reactome R-ATR-1119274; GO: monoterpene biosynthetic process (GO:0043693)

Parent pathway: Secondary metabolism